Peptidyl-diphthamide biosynthesis in Natronococcus jeotgali DSM 18795

Class: Protein modification. Proteins placed by automatic annotation (unreviewed entries).

Member: diphthine synthase (EC 2.1.1.98). Genes: dphB (C492_13034, L9X8B2)
  2-[(3S)-amino-3-carboxypropyl]-L-histidyl-[translation elongation factor 2] + 3 S-adenosyl-L-methionine = diphthine-[translation elongation factor 2] + 3 S-adenosyl-L-homocysteine + 3 H(+) [RHEA:36415]
Member: 2-(3-amino-3-carboxypropyl)histidine synthase (EC 2.5.1.108). Genes: C492_17023 (L9WWS2)
  L-histidyl-[translation elongation factor 2] + S-adenosyl-L-methionine = 2-[(3S)-amino-3-carboxypropyl]-L-histidyl-[translation elongation factor 2] + S-methyl-5'-thioadenosine + H(+) [RHEA:36783]
